Organism: Corynebacterium diphtheriae NCTC 13129. Proteins placed by automatic annotation (unreviewed entries).

Member: molybdopterin molybdotransferase (EC 2.10.1.1). Genes: DIP0863 (Q6NIB4), DIP0506 (Q6NJA3)
  adenylyl-molybdopterin + molybdate = Mo-molybdopterin + AMP + H(+) [RHEA:35047]
Member: GTP 3',8-cyclase (EC 4.1.99.22). Genes: moaA (DIP0507, Q6NJA2)
  GTP + AH2 + S-adenosyl-L-methionine = (8S)-3',8-cyclo-7,8-dihydroguanosine 5'-triphosphate + 5'-deoxyadenosine + L-methionine + A + H(+) [RHEA:49576]
Member: cyclic pyranopterin monophosphate synthase (EC 4.6.1.17). Genes: moaC (DIP0505, Q6NJA4)
  (8S)-3',8-cyclo-7,8-dihydroguanosine 5'-triphosphate = cyclic pyranopterin phosphate + diphosphate [RHEA:49580]
Other members. Genes: DIP0857 (Q6NIC0), DIP0493 (Q6NJB6)

Pathway: molybdopterin biosynthesis (cofactor biosynthesis) in Corynebacterium diphtheriae NCTC 13129.
